Organism: Nibricoccus aquaticus HZ-65, genome GCF_002310495.1 (Verrucomicrobiota); 11 of 12 orthologous groups of one pathway present.

- ModA, ABC-type molybdate transport system, periplasmic component (COG0725): CMV30_RS14040 (WP_245844214.1, 261 aa)
- ModB, ABC-type molybdate transport system, permease component (COG4149): CMV30_RS14035 (WP_245844211.1, 236 aa)
- ModC, ABC-type molybdate transport system, ATPase component (COG4148): CMV30_RS14030 (WP_096056623.1, 240 aa)
- MoaA, GTP 3',8-cyclase MoaA (COG2896; EC 4.1.99.22): CMV30_RS14730 (WP_096056737.1, 338 aa)
  GTP + AH2 + S-adenosyl-L-methionine = (8S)-3',8-cyclo-7,8-dihydroguanosine 5'-triphosphate + 5'-deoxyadenosine + L-methionine + A + H(+)
- MoaC, Molybdenum cofactor biosynthesis enzyme MoaC (COG0315; EC 4.6.1.17): CMV30_RS09560 (WP_096055813.1, 161 aa)
  (8S)-3',8-cyclo-7,8-dihydroguanosine 5'-triphosphate = cyclic pyranopterin phosphate + diphosphate
- MoaE, Molybdopterin synthase catalytic subunit MoaE (COG0314; EC 2.8.1.12): CMV30_RS07025 (WP_096055356.1, 154 aa)
  2 [molybdopterin-synthase sulfur-carrier protein]-C-terminal-Gly-aminoethanethioate + cyclic pyranopterin phosphate + H2O = molybdopterin + 2 [molybdopterin-synthase sulfur-carrier protein]-C-terminal Gly-Gly + 2 H(+)
- MoaD, Molybdopterin synthase sulfur carrier subunit MoaD (COG1977; EC 2.8.1.12): CMV30_RS09555 (WP_096055812.1, 80 aa)
  2 [molybdopterin-synthase sulfur-carrier protein]-C-terminal-Gly-aminoethanethioate + cyclic pyranopterin phosphate + H2O = molybdopterin + 2 [molybdopterin-synthase sulfur-carrier protein]-C-terminal Gly-Gly + 2 H(+)
- MobA, Molybdopterin-guanine dinucleotide biosynthesis protein A (COG0746; EC 2.7.7.77): CMV30_RS12050 (WP_175414854.1, 197 aa)
  Mo-molybdopterin + GTP + H(+) = Mo-molybdopterin guanine dinucleotide + diphosphate
- ThiF, Molybdopterin biosynthesis adenylyltransferase (COG0476; EC 2.7.7.80): CMV30_RS16180 (WP_096056988.1, 395 aa)
  [molybdopterin-synthase sulfur-carrier protein]-C-terminal Gly-Gly + ATP + H(+) = [molybdopterin-synthase sulfur-carrier protein]-C-terminal Gly-Gly-AMP + diphosphate
- MoeA, Molybdopterin Mo-transferase (COG0303; EC 2.10.1.1): CMV30_RS09575 (WP_096055816.1, 424 aa)
  adenylyl-molybdopterin + molybdate = Mo-molybdopterin + AMP + H(+)
- MoaB, Molybdopterin adenylyltransferase MoaB/MogA (COG0521; EC 2.7.7.75): CMV30_RS00240 (WP_096054163.1, 176 aa)
  molybdopterin + ATP + H(+) = adenylyl-molybdopterin + diphosphate
Not found in this genome: MobB (COG1763)

Pathway or system: Molybdopterin biosynthesis.
